# Protein export - Acinetobacter lactucae
KEGG pathway alc03060
Organism: Acinetobacter lactucae (Prokaryotes > Bacteria > other Gammaproteobacteria > Acinetobacter)
Derived from the reference map by orthology, which does not show that the pathway is active here.
Class: Genetic Information Processing > Folding, sorting and degradation

Genes:
  OTEC02_02205: preprotein translocase subunit SecY [K03076]
  OTEC02_17365: preprotein translocase subunit SecE [K03073]
  OTEC02_17105: preprotein translocase subunit SecG [K03075]
  OTEC02_02725: protein translocase subunit SecF [K03074]
  OTEC02_02735: preprotein translocase subunit YajC [K03210]
  OTEC02_18875: membrane protein insertase YidC [K03217]
  OTEC02_03120: preprotein translocase subunit SecA [K03070; EC 7.4.2.8]
  OTEC02_16115: protein-export chaperone SecB [K03071]
  OTEC02_14970: signal recognition particle protein [K03106; EC 3.6.5.4]
  ffs (OTEC02_07625): signal recognition particle sRNA small type [K01983]
  OTEC02_07815: signal recognition particle-docking protein FtsY [K03110]
  OTEC02_16415: Sec-independent protein translocase TatA [K03116]
  OTEC02_16420: twin arginine-targeting protein translocase TatB [K03117]
  OTEC02_16425: twin arginine-targeting protein translocase TatC [K03118]
  OTEC02_04770: S26 family signal peptidase [K03100; EC 3.4.21.89]
  OTEC02_18680: signal peptidase II [K03101; EC 3.4.23.36]
